EMBL GEMs Rhodococcus marinonascens NBRC 14363: Phosphate and sulfur
Organism: Rhodococcus marinonascens NBRC 14363
4 reactions and 1 gene.
The model file names no subsystems; reactions are grouped by the subsystem or pathway that their identifiers have in BiGG, VMH, KEGG or MetaCyc, so a group may be only a fragment of its pathway.

- Methanesulfonate + O2 + Flavin mononucleotide reduced → Formaldehyde + FMN + H+ + H2O + Sulfite in the cytosol. FmnRD dependent monooxygenase  methanesulfonate, encoded by WP_072690498.1.
- 4 H+ + 3 Nicotinamide adenine dinucleotide phosphate - reduced + Sulfite → 3 H2O + Hydrogen sulfide + 3 Nicotinamide adenine dinucleotide phosphate in the cytosol. Sulfite reductase  NADPH2 (EC 1.8.1.2), no gene assigned.
- O2 + Flavin mononucleotide reduced + Hexanesulfonate → FMN + H+ + H2O + Sulfite + Hexanal in the cytosol. FMN dependent monooxygenase  hexanesulfonate, encoded by WP_072690498.1.
- O2 + Taurine + Flavin mononucleotide reduced → FMN + H+ + H2O + Sulfite + Aminoacetaldehyde in the cytosol. FMN dependent monooxygenase  taurine, encoded by WP_072690498.1.